glycerol degradation I

Organism: Brassica rapa ssp. Pekinensis
Source: ChinesecabbageCyc enzyme list, placed on PMN pathways by enzyme name (computationally predicted pathway/genome database)

Reaction steps:
1. glycerol [out] => glycerol [in] (TRANS-RXN-131; location: inner membrane (sensu Gram-negative Bacteria))
   no enzyme is linked to this step in the database
2. glycerol + ATP => H+ + sn-glycerol 3-phosphate + ADP (EC 2.7.1.30; GLYCEROL-KIN-RXN)
   enzyme: glycerol kinase, encoded by BRAA03G031600.3.5C, BRAA07G026720.3.5C, BRAA07G043960.3.5C, BRAA02G026800.3.5C
3. an electron-transfer quinone + sn-glycerol 3-phosphate [in] => an electron-transfer quinol + glycerone phosphate [in] (EC 1.1.5.3; RXN-15745; location: inner membrane (sensu Gram-negative Bacteria))
   no enzyme is linked to this step in the database

Genes (4): BRAA03G031600.3.5C, BRAA07G026720.3.5C, BRAA07G043960.3.5C, BRAA02G026800.3.5C

Identifier: PWY-4261
Pathway class: Glycerol Degradation
Linked pathways: glycerone phosphate -> gluconeogenesis I -> Glycolysis
Evidence in the reference record: experimental

Summary (from the reference record of this pathway):
In higher plants, the primary seed storage reserve is triacylglycerol. During seed germination, triacylglycerol is broken down to fatty acids and glycerol. Fatty acids are converted to sucrose via glyoxylate cycle to support seedling growth. Radio tracer experiments have also demonstrated that glycerol can be converted to sucrose as well. The contribution of carbon stored as glycerol is relatively small, being estimated of 5% of the total carbon. Two possible routes of glycerol catabolism have been proposed. In the first pathway, glycerol is phosphorylated to glycerol-3-phosphate by glycerol kinase, and then converted to dihydroxyacetone phosphate by glycerol-3-phosphate dehydrogenase. In the second pathway, glycerol is coverted to dihydroxyacetone by NAD-dependent glycerol dehydrogenase, and then phosphorylated to dihydroxyacetone phosphate by dihydroxyacetone kinase. The assertion of the first pathway, not the second pathway, in plants is supported by the following evidence: glycerol kinase and glycerol-3-phosphate dehydrogenase activities are detected in germinating seeds, whereas NAD-dependent glycerol dehydrogenase activity is not; the highest expression of the glycerol kinase and the FAD-dependent glycerol-3-phosphate dehydrogenase genes are detected during seed germination; the glycerol kinase mutant, gli1, of Arabidopsis is disrupted in glycerol catabolism and accumulates glycerol. It is worth noting that, in addition to the mitochondrial FAD-dependent glycerol-3-phosphate dehydrogenase, plants also have cytosolic and plastidial NAD-dependent glycerol-3-phosphate dehydrogenase that can convert glycerol-3-phosphate to dihydroxyacetone phosphate. But the NAD-dependent glycerol-3-phosphate dehydrogenase is unlikely to be involved in glycerol degradation since the equilibrium constant favors the synthesis of glycerol-3-phosphate. The product of glycerol degradation, dihydroxyacetone phosphate, can be converted to sugars via gluconeogenesis.
